Organism: Dankookia rubra. Proteins placed by automatic annotation (unreviewed entries).

Sub-pathway: protein N(6)-(lipoyl)lysine from octanoyl-[acyl-carrier-protein]
Step 1 of 2: lipoyl(octanoyl) transferase (EC 2.3.1.181). Genes: lipB (E2C06_32550, A0A4V3A9B2)
  octanoyl-[ACP] + L-lysyl-[protein] = N(6)-octanoyl-L-lysyl-[protein] + holo-[ACP] + H(+) [RHEA:17665]
Step 2 of 2: lipoyl synthase (EC 2.8.1.8). Genes: lipA (E2C06_04845, A0A4R5QKD2)
  [[Fe-S] cluster scaffold protein carrying a second [4Fe-4S](2+) cluster] + N(6)-octanoyl-L-lysyl-[protein] + 2 oxidized [2Fe-2S]-[ferredoxin] + 2 S-adenosyl-L-methionine + 4 H(+) = [[Fe-S] cluster scaffold protein] + N(6)-[(R)-dihydrolipoyl]-L-lysyl-[protein] + 4 Fe(3+) + 2 hydrogen sulfide + 2 5'-deoxyadenosine + 2 L-methionine + 2 reduced [2Fe-2S]-[ferredoxin] [RHEA:16585]

Pathway: protein lipoylation via endogenous pathway (protein modification) in Dankookia rubra.
